Dimethylallyl diphosphate biosynthesis in Pseudooceanicola pacificus

Class: Isoprenoid biosynthesis. Proteins placed by automatic annotation (unreviewed entries).

Sub-pathway: dimethylallyl diphosphate from (2E)-4-hydroxy-3-methylbutenyl diphosphate
Step 1 of 1: 4-hydroxy-3-methylbut-2-enyl diphosphate reductase (EC 1.17.7.4). Genes: ispH (GLS40_01690, A0A844WBN9)
  dimethylallyl diphosphate + 2 oxidized [2Fe-2S]-[ferredoxin] + H2O = (2E)-4-hydroxy-3-methylbut-2-enyl diphosphate + 2 reduced [2Fe-2S]-[ferredoxin] + 2 H(+) [RHEA:24825]
  isopentenyl diphosphate + 2 oxidized [2Fe-2S]-[ferredoxin] + H2O = (2E)-4-hydroxy-3-methylbut-2-enyl diphosphate + 2 reduced [2Fe-2S]-[ferredoxin] + 2 H(+) [RHEA:24488]
